L-leucine biosynthesis in Rothia dentocariosa

Class: Amino-acid biosynthesis. Proteins placed by automatic annotation (unreviewed entries).

Sub-pathway: L-leucine from 3-methyl-2-oxobutanoate
Step 1 of 4: 2-isopropylmalate synthase (EC 2.3.3.13). Genes: leuA (CRM92_01715, A0A2A8D709)
  3-methyl-2-oxobutanoate + acetyl-CoA + H2O = (2S)-2-isopropylmalate + CoA + H(+) [RHEA:21524]
Step 2 of 4: 3-isopropylmalate dehydratase (EC 4.2.1.33). Genes: leuD (CRM92_02645, A0A2A8D7T4), leuC (CRM92_02650, A0A2A8D7U2)
  (2R,3S)-3-isopropylmalate = (2S)-2-isopropylmalate [RHEA:32287]
Step 4 of 4: branched-chain-amino-acid transaminase (EC 2.6.1.42). Genes: CRM92_02855 (A0A2A8D7N5)
  L-isoleucine + 2-oxoglutarate = (S)-3-methyl-2-oxopentanoate + L-glutamate [RHEA:24801]
  L-valine + 2-oxoglutarate = 3-methyl-2-oxobutanoate + L-glutamate [RHEA:24813]
  L-leucine + 2-oxoglutarate = 4-methyl-2-oxopentanoate + L-glutamate [RHEA:18321]
